cis-vaccenate biosynthesis

Organism: Cucumis sativus
Source: CucumberCyc enzyme list, placed on PMN pathways by enzyme name (computationally predicted pathway/genome database)

Identifier: PWY-5973
Synonyms: cis vaccenic acid acid biosynthesis
Pathway class: Unsaturated Fatty Acid Biosynthesis
Linked pathways: a palmitoleoyl-[acp] -> palmitoleate biosynthesis I (from (5Z)-dodec-5-enoate); a cis-vaccenoyl-[acp] -> CDP-diacylglycerol biosynthesis II
Evidence in the reference record: experimental

Summary (from the reference record of this pathway):
The only unsaturated fatty acids found in Escherichia coli, palmitoleate and cis-vaccenate, comprise about one-half the fatty acid content of the organism. The proportion of unsaturated fatty acids is known to increase in Escherichia coli with lower growth temperature, a phenomenon found in most organisms that provides a mechanism for adjusting the lipid phase transition of the membrane phospholipids to differing temperatures. β-ketoacyl-ACP synthase II is the only enzyme that can catalyze the conversion of palmitoleate to cis-vaccenate, and is believed to play a major role in the thermal regulation of fatty acid composition of the membrane phospholipids of Escherichia coli [PMID 6988423]. β-ketoacyl-ACP synthase II is one of three β-ketoacyl-ACP synthases (KAS) in Escherichia coli: β-ketoacyl-ACP synthase I, β-ketoacyl-ACP synthase II and β-ketoacyl-ACP synthase III, encoded by fabB, fabF and fabH, respectively. It has been shown that β-ketoacyl-ACP synthase II is more active at low temperatures (relative to the overall rate of fatty acid synthesis) than at high temperatures [PMID 7002930]. This relative increase results in the production of cis-vaccenate rather than palmitoleate. Furthermore, because the former (but not the later) can be incorporated into both positions of sn-glycerol 3-phosphate, the synthesis of diunsaturated phospholipids occurs and the thermotrophic phase transition of the membrane phospholipids is lowered [PMID 6988423]. Some plant species such as Asclepias syriaca and Dolichandra unguis-cati (Doxantha unguis-cati L.) produce relatively high levels of palmitoleate and cis-vaccenate in their seed oils. The plastidal synthesis of cis-vaccenate from palmitoleate via KASII is thought to be similar to that of the Escherichia coli pathway (in [PMID 20943853]). KAS II enzymes (EC 2.3.1.179) have been characterized in Brassica napus [PMID 11442062] and Spinacia oleracea [PMID 6756317], and a NADH-dependent enoyl-ACP reductase (EC 1.3.1.9) has been characterized in these and several other plant species [PMID 6756317, 1912503, 7075600, 7125663].

Reactions in order:
1. a palmitoleoyl-[acp] + a malonyl-[acp] + H+ => an (11Z)-3-oxooctadec-11-enoyl-[acp] + CO2 + a soluble [acyl-carrier protein] (EC 2.3.1.179; 2.3.1.179-RXN)
   enzyme: 3-oxo-cis-vaccenoyl-[acp] synthase, encoded by Cucsa.142010
2. an (11Z)-3-oxooctadec-11-enoyl-[acp] + NADPH + H+ => a (3R,11Z)-3-hydroxyoctadec-11-enoyl-[acp] + NADP+ (EC 1.1.1.100; RXN-9556)
   no enzyme is linked to this step in the database
3. a (3R,11Z)-3-hydroxyoctadec-11-enoyl-[acp] => a (2E,11Z)-octadeca-2,11-dienoyl-[acp] + H2O (EC 4.2.1.59; RXN-9557)
   no enzyme is linked to this step in the database
4. a (2E,11Z)-octadeca-2,11-dienoyl-[acp] + NADH + H+ => a cis-vaccenoyl-[acp] + NAD+ (EC 1.3.1.9; RXN-9558)
   no enzyme is linked to this step in the database
5. a cis-vaccenoyl-[acp] + H2O => cis-vaccenate + a soluble [acyl-carrier protein] + H+ (EC 3.1.2.14; RXN-9555; location: periplasm (sensu Gram-negative Bacteria), cytosol)
   no enzyme is linked to this step in the database

Genes (1): Cucsa.142010
